Organism: Brachybacterium aquaticum. Proteins placed by automatic annotation (unreviewed entries).

Other members. Genes: pup (HNR70_001232, A0A841A880), pafA (HNR70_001233, A0A841ADT2)

Pathway: proteasomal Pup-dependent pathway (protein degradation) in Brachybacterium aquaticum.
